Nucleotide interconversion in Streptococcus sobrinus TCI 50
Subsystem of AGORA2 Streptococcus sobrinus TCI 50, a genome-scale metabolic model of Streptococcus sobrinus TCI 50, version 2.01. It holds 57 reactions and 27 genes.

1. 2,3-Cyclic UMP 3-nucleotidohydrolase, EC 3.1.4.16
   2,3-cyclic UMP(1-) + H2O -> 3-UMP(2-) + H+  (cytosol)
   Genes: K13_RS01000000111770

2. 2,3-Cyclic CMP 3-nucleotidohydrolase, EC 3.1.4.16
   2,3-Cyclic CMP + H2O -> 3-cmp + H+  (cytosol)
   Genes: K13_RS01000000111770

3. 2,3-Cyclic AMP 3-nucleotidohydrolase, EC 3.1.4.16
   2,3-Cyclic AMP + H2O -> 3-AMP(2-) + H+  (cytosol)
   Genes: K13_RS01000000111770

4. 2,3-Cyclic GMP 3-nucleotidohydrolase, EC 3.1.4.16
   2,3-Cyclic GMP + H2O -> 3-GMP + H+  (cytosol)
   Genes: K13_RS01000000111770

5. Adenylate Kinase, EC 2.7.4.3
   AMP + ATP <-> 2 ADP  (cytosol)
   Genes: K13_RS0104065

6. Adenylate Cyclase, EC 4.6.1.1
   ATP -> 3,5-cyclic AMP(1-) + Diphosphate  (cytosol)
   Genes: K13_RS0105265 or K13_RS0105265

7. ADPribose Diphosphatase, EC 3.6.1.13
   ADPribose + H2O -> AMP + 2 H+ + alpha-D-Ribose 5-phosphate  (cytosol)
   Genes: K13_RS0102035

8. Adenylosuccinate Synthase, EC 6.3.4.4
   L-aspartate + GTP + IMP -> N6-(1,2-Dicarboxyethyl)-AMP + GDP + 2 H+ + phosphate  (cytosol)
   Genes: K13_RS0107290

9. 3, 5-Bisphosphate Nucleotidase, EC 3.1.3.7, 3.1.3.97
   H2O + adenosine 3,5-bismonophosphate(4-) -> AMP + phosphate  (cytosol)

10. ATPcytidine 5-Phosphotransferase, EC 2.7.1.213, 2.7.1.48
   ATP + Cytidine -> ADP + CMP + H+  (cytosol)
   Genes: K13_RS0100220

11. cytidine kinase (GTP), EC 2.7.1.213, 2.7.1.48
   Cytidine + GTP -> CMP + GDP + H+  (cytosol)
   Genes: K13_RS0100220

12. Cytidylate Kinase (CMP), EC 2.7.4.14, 2.7.4.25
   ATP + CMP <-> ADP + CDP  (cytosol)
   Genes: K13_RS0110735

13. Nucleoside-Diphosphate Kinase (ATP:CDP), EC 2.7.4.6
   ATP + CDP <-> ADP + CTP  (cytosol)
   Genes: K13_RS0104995

14. ribonucleoside-triphosphate reductase (CTP), EC 1.17.4.2
   CTP + Reduced thioredoxin -> dCTP + H2O + Oxidized thioredoxin  (cytosol)
   Genes: K13_RS0103575

15. Nucleoside-Diphosphate Kinase (ATP:dCDP), EC 2.7.4.6
   ATP + dCDP <-> ADP + dCTP  (cytosol)
   Genes: K13_RS0104995

16. Ribonucleoside-Diphosphate Reductase (CDP), EC 1.17.4.1
   CDP + Reduced thioredoxin -> dCDP + H2O + Oxidized thioredoxin  (cytosol)
   Genes: K13_RS01000000111690 and K13_RS0104160 and (K13_RS0111180 or K13_RS0107345)

17. Cytidylate Kinase (dCMP), EC 2.7.4.13, 2.7.4.14, 2.7.4.25
   ATP + dCMP <-> ADP + dCDP  (cytosol)
   Genes: K13_RS0110735

18. Deoxyuridine Kinase (ATP:Deoxyuridine), EC 2.7.1.145, 2.7.1.21
   ATP + Deoxyuridine -> ADP + dUMP + H+  (cytosol)
   Genes: K13_RS0106965

19. Thymidylate Synthase, EC 2.1.1.45
   dUMP + 5,10-Methylenetetrahydrofolate -> 7,8-Dihydrofolate + dTMP  (cytosol)
   Genes: K13_RS0105205

20. DTMP Kinase, EC 2.7.4.12, 2.7.4.13, 2.7.4.9
   ATP + dTMP -> ADP + dTDP  (cytosol)
   Genes: K13_RS0106055

21. Nucleoside-Diphosphate Kinase (ATP:dTDP), EC 2.7.4.6
   ATP + dTDP <-> ADP + dTTP  (cytosol)
   Genes: K13_RS0104995

22. Deoxyuridine Phosphorylase, EC 2.4.2.1, 2.4.2.2, 2.4.2.3, 2.4.2.4
   Deoxyuridine + phosphate <-> 2-Deoxy-D-ribose 1-phosphate + uracil  (cytosol)
   Genes: K13_RS0105130 or K13_RS0101590 or K13_RS0105145

23. IMP Dehydrogenase, EC 1.1.1.205
   H2O + IMP + NAD+ -> H+ + NADH + Xanthosine 5-phosphate  (cytosol)
   Genes: K13_RS0104830

24. GMP Synthase, EC 6.3.5.2
   ATP + L-glutamine + H2O + Xanthosine 5-phosphate -> AMP + L-glutamate + GMP + 2 H+ + Diphosphate  (cytosol)

25. Guanylate Kinase (GMP:ATP), EC 2.7.4.8
   ATP + GMP <-> ADP + GDP  (cytosol)
   Genes: K13_RS0106225

26. guanylate kinase (GMPdATP), EC 2.7.4.8
   dATP + GMP <-> dADP + GDP  (cytosol)
   Genes: K13_RS0106225

27. Nucleoside-Diphosphate Kinase (ATP:dADP), EC 2.7.4.6
   ATP + dADP <-> ADP + dATP  (cytosol)
   Genes: K13_RS0104995

28. ATP:AMP Phosphotransferase Ec:2.7.4.11
   ATP + dAMP(2-) <-> ADP + dADP  (cytosol)
   Genes: K13_RS0104065

29. 5-Nucleotidase (GMP), EC 3.1.3.5
   GMP + H2O -> Guanosine + phosphate  (cytosol)
   Genes: K13_RS0103540 or K13_RS0104490

30. 5-Nucleotidase (XMP), EC 3.1.3.5
   H2O + Xanthosine 5-phosphate -> phosphate + xanthosine  (cytosol)
   Genes: K13_RS0104490 or K13_RS0103540

31. Purine-Nucleoside Phosphorylase (Xanthosine), EC 2.4.2.-, 2.4.2.1
   phosphate + xanthosine <-> alpha-D-Ribose 1-phosphate + Xanthine  (cytosol)
   Genes: K13_RS0101590 or K13_RS0105145 or K13_RS0105130

32. Purine-Nucleoside Phosphorylase (Adenosine), EC 2.4.2.1
   Adenosine + phosphate <-> Adenine + alpha-D-Ribose 1-phosphate  (cytosol)
   Genes: K13_RS0105130 or K13_RS0101590 or K13_RS0105145

33. Nucleoside-Diphosphate Kinase (ATP:GDP), EC 2.7.4.6
   ATP + GDP <-> ADP + GTP  (cytosol)
   Genes: K13_RS0104995

34. Nucleoside-Diphosphate Kinase (ATP:UDP), EC 2.7.4.6
   ATP + UDP <-> ADP + UTP  (cytosol)
   Genes: K13_RS0104995

35. CTP Synthase (NH3), EC 6.3.4.2
   ATP + Ammonium + UTP -> ADP + CTP + 2 H+ + phosphate  (cytosol)
   Genes: K13_RS0105515

36. UTPcytidine 5-phosphotransferase, EC 2.7.1.48
   Cytidine + UTP -> CMP + H+ + UDP  (cytosol)
   Genes: K13_RS0100220

37. ribonucleoside-triphosphate reductase (UTP), EC 1.17.4.2
   Reduced thioredoxin + UTP -> dUTP + H2O + Oxidized thioredoxin  (cytosol)
   Genes: K13_RS0103575

38. Nucleoside-Diphosphate Kinase (ATP:dUDP), EC 2.7.4.6
   ATP + dUDP <-> ADP + dUTP  (cytosol)
   Genes: K13_RS0104995

39. 5-Nucleotidase (AMP), EC 3.1.3.5
   AMP + H2O -> Adenosine + phosphate  (cytosol)
   Genes: K13_RS0104490 or K13_RS0103540

40. Ribonucleoside-Diphosphate Reductase (ADP), EC 1.17.4.1
   ADP + Reduced thioredoxin -> dADP + H2O + Oxidized thioredoxin  (cytosol)
   Genes: K13_RS01000000111690 and K13_RS0104160 and (K13_RS0107345 or K13_RS0111180)

41. Ribonucleoside-Diphosphate Reductase (GDP), EC 1.17.4.1
   GDP + Reduced thioredoxin -> dGDP + H2O + Oxidized thioredoxin  (cytosol)
   Genes: K13_RS0104160 and (K13_RS0111180 or K13_RS0107345) and K13_RS01000000111690

42. Deoxyguanylate Kinase (dGMP:ATP), EC 2.7.4.12, 2.7.4.13, 2.7.4.8
   ATP + dGMP <-> ADP + dGDP  (cytosol)
   Genes: K13_RS0106225

43. Nucleoside-Diphosphate Kinase (ATP:dGDP), EC 2.7.4.6
   ATP + dGDP <-> ADP + dGTP  (cytosol)
   Genes: K13_RS0104995

44. Nucleoside triphosphate tripolyhydrolase, EC 3.1.5.1
   dGTP + H2O -> Deoxyguanosine + triphosphate(5-)  (cytosol)
   Genes: K13_RS0101745

45. ATP:Deoxyguanosine 5-Phosphotransferase, EC 2.7.1.113
   ATP + Deoxyguanosine -> ADP + dGMP + H+  (cytosol)
   Genes: K13_RS0110390 and K13_RS0110390

46. 5-Nucleotidase (dGMP), EC 3.1.3.5, 3.1.3.89
   dGMP + H2O -> Deoxyguanosine + phosphate  (cytosol)
   Genes: K13_RS0103540 or K13_RS0104490

47. adenylate kinase (Inorganic triphosphate), EC 2.7.4.3
   AMP + triphosphate(5-) <-> ADP + Diphosphate  (cytosol)
   Genes: K13_RS0104065

48. Ribonucleoside-Diphosphate Reductase (UDP), EC 1.17.4.1
   Reduced thioredoxin + UDP -> dUDP + H2O + Oxidized thioredoxin  (cytosol)
   Genes: K13_RS01000000111690 and (K13_RS0107345 or K13_RS0111180) and K13_RS0104160

49. ribonucleoside-triphosphate reductase (ATP), EC 1.17.4.2
   ATP + Reduced thioredoxin -> dATP + H2O + Oxidized thioredoxin  (cytosol)
   Genes: K13_RS0103575

50. ribonucleoside-triphosphate reductase (GTP), EC 1.17.4.2
   GTP + Reduced thioredoxin -> dGTP + H2O + Oxidized thioredoxin  (cytosol)
   Genes: K13_RS0103575

51. Thymidine Kinase (ATP:Thymidine), EC 2.7.1.145, 2.7.1.21
   ATP + Thymidine -> ADP + dTMP + H+  (cytosol)
   Genes: K13_RS0106965

52. UMP Kinase, EC 2.7.4.14, 2.7.4.22, 2.7.4.4
   ATP + UMP <-> ADP + UDP  (cytosol)

53. ITPcytidine 5-phosphotransferase, EC 2.7.4.14
   Cytidine + ITP(3-) -> CMP + H+ + IDP(3-)  (cytosol)
   Genes: K13_RS0110735

54. Nucleoside-Diphosphate Kinase (ATP:IDP), EC 2.7.4.6
   ATP + IDP(3-) <-> ADP + ITP(3-)  (cytosol)
   Genes: K13_RS0104995

55. Deoxyadenosine Deaminase, EC 3.5.4.4
   2-deoxyadenosine + H2O + H+ -> Deoxyinosine + Ammonium  (cytosol)
   Genes: K13_RS0102880

56. Deoxyadenosine Kinase, EC 2.7.1.145, 2.7.1.74, 2.7.1.76
   ATP + 2-deoxyadenosine -> ADP + dAMP(2-) + H+  (cytosol)
   Genes: K13_RS0110390 and K13_RS0110390

57. 5-Nucleotidase (dAMP), EC 3.1.3.5, 3.1.3.89
   dAMP(2-) + H2O -> 2-deoxyadenosine + phosphate  (cytosol)
   Genes: K13_RS0103540 or K13_RS0104490